# Predicted complex AGBL2-NUDT5-PYCR1-RFLNB
Organism: Homo sapiens
Complex Portal accession: CPX-22910

Components:
PYCR1 (Pyrroline-5-carboxylate reductase 1, mitochondrial, UniProt P32322)
AGBL2 (Cytosolic carboxypeptidase 2, UniProt Q5U5Z8)
RFLNB (Refilin-B, UniProt Q8N5W9)
NUDT5 (ADP-sugar pyrophosphatase, UniProt Q9UKK9)

hu.MAP: huMAP3_07719.1
Evidence: machine learning method evidence used in automatic assertion (ECO:0008004)